Terrisporobacter glycolicus ATCC 14880 = DSM 1288
=================================================

Carbohydrate-active enzymes of this genome, by CAZy family (locus or protein name [GenBank protein]).
Taxonomy ID: 1121315
Lineage: cellular organisms; Bacteria; Bacillati; Bacillota; Clostridia; Peptostreptococcales; Peptostreptococcaceae; Terrisporobacter; Terrisporobacter glycolicus
Glycoside Hydrolases (GH) in 15 proteins; GlycosylTransferases (GT) in 34 proteins; Polysaccharide Lyases (PL) in 1 proteins; Carbohydrate Esterases (CE) in 12 proteins; Carbohydrate-Binding Modules (CBM) in 5 proteins

GH3
  TEGL_07270 (BglB) [WWD82349.1]
GH13
  TEGL_35750 (ApU) [WWD85121.1]
GH18
  TEGL_26950 [WWD84264.1]
GH23
  TEGL_11400 (MltC) [WWD82746.1]
  TEGL_33640 (SlT) [WWD84920.1]
GH25
  TEGL_04620 [WWD82089.1]
  TEGL_31160 [WWD84674.1]
  TEGL_29830 [WWD84550.1]
  TEGL_16160 (fragment) [WWD83210.1]
  TEGL_20890 (LyC) [WWD83675.1]
GH25+CBM50+CBM50+CBM50+CBM50
  TEGL_36020 (YneA) [WWD85148.1]
GH77
  TEGL_00220 (MalQ) [WWD81721.1]
GH113
  TEGL_06140 [WWD82239.1]
GH190
  TEGL_37660 [WWD85308.1]
GT1
  TEGL_23650 (TylcV) [WWD83943.1]
GT2
  TEGL_34460 [WWD85000.1]
  TEGL_34810 [WWD85034.1]
  TEGL_28720 (EpsJ) (fragment) [WWD84439.1]
  TEGL_11550 (Arnc_2) [WWD82761.1]
  TEGL_34840 [WWD85037.1]
  TEGL_29250 (Arnc_3) [WWD84492.1]
  TEGL_06160 [WWD82241.1]
  TEGL_20200 (EpsH) [WWD83607.1]
  TEGL_12940 [WWD82896.1]
  TEGL_09660 [WWD82574.1]
  TEGL_09730 [WWD82581.1]
  TEGL_11530 [WWD82759.1]
  TEGL_09710 (Arnc_1) [WWD82579.1]
  TEGL_12590 (Tuag_2) [WWD82863.1]
  TEGL_10360 (fragment) [WWD82644.1]
  TEGL_10350 (Tuag_1) [WWD82643.1]
GT4
  TEGL_09680 [WWD82576.1]
  TEGL_09650 (EpsD) [WWD82573.1]
  TEGL_09720 (PglJ) [WWD82580.1]
  TEGL_25970 (MshA) [WWD84174.1]
GT5
  TEGL_35770 (GlgA) [WWD85123.1]
GT28
  TEGL_27820 (Ugtp_3) [WWD84351.1]
  TEGL_14240 (Ugtp_2) [WWD83023.1]
  TEGL_00360 (Ugtp_1) [WWD81730.1]
  TEGL_30250 (MurG) [WWD84591.1]
GT35
  TEGL_35760 (GlgP) [WWD85122.1]
  TEGL_00180 (MalP) [WWD81717.1]
GT51
  TEGL_36780 (MtgA) [WWD85224.1]
  TEGL_12800 (MgT) [WWD82884.1]
GT101
  TEGL_09760 (GlyD) [WWD82584.1]
GT119
  TEGL_30260 (Ftsw_1) [WWD84592.1]
  TEGL_33330 (Ftsw_2) [WWD84889.1]
GT122
  TEGL_09670 (EpsG) [WWD82575.1]
PLnc
  TEGL_34800 (fragment) [WWD85033.1]
CE4
  TEGL_18270 [WWD83417.1]
  TEGL_26850 [WWD84254.1]
  TEGL_28050 [WWD84374.1]
  TEGL_14250 [WWD83024.1]
  TEGL_29890 [WWD84556.1]
  TEGL_27000 (Pdaa_3) [WWD84269.1]
  TEGL_34140 [WWD84968.1]
  TEGL_03800 [WWD82010.1]
  TEGL_03880 (Pdaa_1) [WWD82017.1]
  TEGL_14550 (Pdaa_2) [WWD83053.1]
  TEGL_34170 [WWD84971.1]
CE9
  TEGL_13440 (NagA) [WWD82946.1]
CBM48+GH13
  TEGL_35800 (GlgB) [WWD85126.1]
CBM50
  TEGL_39470 [WWD85436.1]
CBM51+CBM32+CBM51
  TEGL_04950 [WWD82120.1]